Target: CNGB3
Organism: Homo sapiens
Evidence: text mining, prediction, high-throughput screens or automatic expansion of pathway diagrams; not curated as such by hand
Identifier: Q9NQW8
Protein name: Cyclic nucleotide-gated channel beta-3

Text-mined or predicted regulation:
Transcription factors without a cited paper, each regulates transcription of CNGB3: CEBPA, CTCF, E2F1, EGR1, FOXA1, GATA2, GATA3, HNF4A, MITF, STAT1, TAL1 [PAZAR, DoRothEA confidence D]; SOX10 [ReMap, DoRothEA confidence D]